Carbohydrate-active enzymes of one genome, by CAZy family (locus or protein name [GenBank protein]).
Glycoside Hydrolases (GH) in 54 proteins; GlycosylTransferases (GT) in 42 proteins; Carbohydrate Esterases (CE) in 5 proteins; Auxiliary Activitys (AA) in 1 proteins; Carbohydrate-Binding Modules (CBM) in 18 proteins

GH1 (1): PEPAMOML_01108 (GmuD) [CAJ1804208.1]
GH2 (1): PEPAMOML_01378 (Lacz_2) [CAJ1814286.1]
GH3 (1): PEPAMOML_03418 (BglB) [CAJ1894197.1]
GH4 (1): PEPAMOML_01541 (AglB) [CAJ1820644.1]
GH9 (1): PEPAMOML_02838 [CAJ1870500.1]
GH13 (6): PEPAMOML_02467 [CAJ1855890.1]; PEPAMOML_01101 (TreC) [CAJ1803911.1]; PEPAMOML_02818 (Glgb_2) [CAJ1869772.1]; PEPAMOML_00276 (TaM) [CAJ1774265.1]; PEPAMOML_00424 (MalL) [CAJ1779117.1]; PEPAMOML_02121 (NplT) [CAJ1842917.1]
GH16 (1): PEPAMOML_00462 (Glpq_1) (fragment) [CAJ1780601.1]
GH18 (1): PEPAMOML_02607 (Chia_1) [CAJ1861508.1]
GH19+CBM5 (1): PEPAMOML_03814 [CAJ1908617.1]
GH20 (3): PEPAMOML_03106 (Chb_1) [CAJ1881036.1]; PEPAMOML_02834 (ExoI) [CAJ1870314.1]; PEPAMOML_03123 (Chb_2) [CAJ1881762.1]
GH23 (8): PEPAMOML_00277 (Mltf_1) [CAJ1774310.1]; PEPAMOML_01073 (MltC) [CAJ1802996.1]; PEPAMOML_03655 (Mltf_4) [CAJ1903031.1]; PEPAMOML_01997 (Mltf_2) [CAJ1838039.1]; PEPAMOML_03366 (Mltf_3) [CAJ1892228.1]; PEPAMOML_03151 (SlT) [CAJ1882774.1]; PEPAMOML_02587 (fragment) [CAJ1860727.1]; PEPAMOML_01199 [CAJ1807584.1]
GH23+CBM50+CBM50+CBM50 (1): PEPAMOML_03156 (MltD) [CAJ1882999.1]
GH24 (1): PEPAMOML_03720 [CAJ1905399.1]
GH32 (1): PEPAMOML_02946 [CAJ1874729.1]
GH36 (2): PEPAMOML_03554 (fragment) [CAJ1899176.1]; PEPAMOML_03555 (fragment) [CAJ1899182.1]
GH42 (1): PEPAMOML_03587 (BglY) [CAJ1900428.1]
GH53 (3): PEPAMOML_03586 (Ganb_3) [CAJ1900387.1]; PEPAMOML_03577 (Ganb_1) [CAJ1900073.1]; PEPAMOML_03578 (Ganb_2) [CAJ1900112.1]
GH73 (1): PEPAMOML_00072 (FlgJ) [CAJ1767284.1]
GH77 (1): PEPAMOML_00814 (MalQ) [CAJ1793118.1]
GH84 (1): PEPAMOML_03053 [CAJ1879015.1]
GH102 (1): PEPAMOML_03981 (MltA) [CAJ1914481.1]
GH103 (4): PEPAMOML_00511 (fragment) [CAJ1782464.1]; PEPAMOML_00512 (fragment) [CAJ1782501.1]; PEPAMOML_03792 [CAJ1907801.1]; PEPAMOML_03135 (MltB) [CAJ1882200.1]
GH104 (1): PEPAMOML_04347 [CAJ1923988.1]
GH153 (1): PEPAMOML_00968 (Pgab_1) [CAJ1798923.1]
GHnc (2): PEPAMOML_00975 [CAJ1799177.1]; PEPAMOML_00881 [CAJ1795505.1]
GT1 (2): PEPAMOML_02516 [CAJ1857750.1]; PEPAMOML_00542 (RebG) [CAJ1783564.1]
GT2 (8): PEPAMOML_00967 (PgaC) [CAJ1798882.1]; PEPAMOML_00661 [CAJ1787431.1]; PEPAMOML_00972 (IcaA) [CAJ1799050.1]; PEPAMOML_01743 [CAJ1828380.1]; PEPAMOML_00120 [CAJ1768801.1]; PEPAMOML_00359 [CAJ1777009.1]; PEPAMOML_02623 (Arnc_2) [CAJ1862203.1]; PEPAMOML_01433 (Arnc_1) [CAJ1816412.1]
GT4 (4): PEPAMOML_03113 (MgtA) [CAJ1881337.1]; PEPAMOML_01498 (PglJ) [CAJ1819013.1]; PEPAMOML_00114 (PglA) (fragment) [CAJ1768608.1]; PEPAMOML_00115 (EpsD) [CAJ1768645.1]
GT4+CE4 (1): PEPAMOML_01497 [CAJ1818968.1]
GT4+GT2 (1): PEPAMOML_00127 [CAJ1769032.1]
GT5 (1): PEPAMOML_01090 (GlgA) [CAJ1803644.1]
GT8 (1): PEPAMOML_01432 (GspA) [CAJ1816369.1]
GT9 (5): PEPAMOML_01494 [CAJ1818843.1]; PEPAMOML_01684 [CAJ1826083.1]; PEPAMOML_01742 [CAJ1828333.1]; PEPAMOML_01493 (RfaQ) [CAJ1818803.1]; PEPAMOML_01744 (RfaF) [CAJ1828430.1]
GT19 (1): PEPAMOML_02794 (LpxB) [CAJ1868779.1]
GT25 (1): PEPAMOML_01495 [CAJ1818883.1]
GT28 (1): PEPAMOML_01187 (MurG) [CAJ1807147.1]
GT30 (1): PEPAMOML_01745 (WaaA) [CAJ1828471.1]
GT35 (1): PEPAMOML_03678 (Malp_2) [CAJ1903845.1]
GT51 (4): PEPAMOML_03786 (MtgA) [CAJ1907609.1]; PEPAMOML_00787 (MrcB) [CAJ1791997.1]; PEPAMOML_03287 (PbpC) [CAJ1888500.1]; PEPAMOML_00450 (MrcA) [CAJ1780143.1]
GT83 (1): PEPAMOML_02619 (ArnT) [CAJ1862026.1]
GT84+GH189+GH94 (1): PEPAMOML_02725 (NdvB) [CAJ1866110.1]
GT104 (1): PEPAMOML_00483 [CAJ1781426.1]
GT119 (2): PEPAMOML_01188 (FtsW) [CAJ1807189.1]; PEPAMOML_00510 (MrdB) [CAJ1782421.1]
GT121 (1): PEPAMOML_01496 [CAJ1818928.1]
GTnc (3): PEPAMOML_00125 [CAJ1768959.1]; PEPAMOML_00361 [CAJ1777088.1]; PEPAMOML_01441 [CAJ1816761.1]
CE4 (1): PEPAMOML_00969 (Pgab_2) (fragment) [CAJ1798961.1]
CE9 (1): PEPAMOML_03120 (NagA) [CAJ1881630.1]
CE11 (1): PEPAMOML_01182 (LpxC) [CAJ1806930.1]
CEnc (1): PEPAMOML_03114 (Ce2C) [CAJ1881379.1]
AA10+CBM73 (1): PEPAMOML_00980 (GbpA) [CAJ1799354.1]
CBM5+CBM5 (1): PEPAMOML_02608 (Chia_2) [CAJ1861550.1]
CBM5+GH19+CBM73 (1): PEPAMOML_02610 [CAJ1861638.1]
CBM34+GH13 (1): PEPAMOML_01428 (MalZ) [CAJ1816202.1]
CBM41+CBM48+GH13 (1): PEPAMOML_00951 (Glgx_2) [CAJ1798314.1]
CBM48+GH13 (2): PEPAMOML_00813 (Glgb_1) [CAJ1793073.1]; PEPAMOML_00812 (Glgx_1) [CAJ1793032.1]
CBM50 (2): PEPAMOML_01826 [CAJ1831551.1]; PEPAMOML_02550 [CAJ1859158.1]
CBM50+CBM50 (1): PEPAMOML_02456 [CAJ1855455.1]
CBM73+GH18+CBM5 (1): PEPAMOML_00705 [CAJ1789098.1]
CBMnc (2): PEPAMOML_00907 [CAJ1796535.1]; PEPAMOML_01677 [CAJ1825786.1]

Name of this entry: Aeromonas salmonicida isolate NCIMB1102.